Pathway: Arginine biosynthesis - Thermotoga maritima MSB8
KEGG pathway tmm00220
Organism: Thermotoga maritima MSB8 (Prokaryotes > Bacteria > Thermotogota > Thermotoga)
Genes are placed on KEGG's reference pathway by orthology. The organism may not use every step.
Class: Metabolism > Amino acid metabolism

Ornithine biosynthesis, glutamate => ornithine (module M00028, complete in this genome)
Step 1: L-Glutamate => N-Acetyl-L-glutamate. Acetyl-CoA + L-Glutamate <=> CoA + N-Acetyl-L-glutamate (R00259, EC 2.3.1.1). Catalysed by glutamate N-acetyltransferase / amino-acid N-acetyltransferase: Tmari_1792.
Step 2: N-Acetyl-L-glutamate => N-Acetyl-L-glutamate 5-phosphate. ATP + N-Acetyl-L-glutamate <=> ADP + N-Acetyl-L-glutamate 5-phosphate (R02649, EC 2.7.2.8). Catalysed by acetylglutamate kinase: Tmari_1793.
Step 3: N-Acetyl-L-glutamate 5-phosphate => N-Acetyl-L-glutamate 5-semialdehyde. N-Acetyl-L-glutamate 5-semialdehyde + Orthophosphate + NADP+ <=> N-Acetyl-L-glutamate 5-phosphate + NADPH + H+ (R03443, EC 1.2.1.38). Catalysed by N-acetyl-gamma-glutamyl-phosphate reductase: Tmari_1791.
Step 4: N-Acetyl-L-glutamate 5-semialdehyde => N-Acetylornithine. N-Acetylornithine + 2-Oxoglutarate <=> N-Acetyl-L-glutamate 5-semialdehyde + L-Glutamate (R02283, EC 2.6.1.11). Catalysed by acetylornithine/N-succinyldiaminopimelate aminotransferase: Tmari_1794.
Step 5: N-Acetylornithine <=> L-Ornithine. N-Acetylornithine + L-Glutamate <=> L-Ornithine + N-Acetyl-L-glutamate (R02282, EC 2.3.1.35). Catalysed by glutamate N-acetyltransferase / amino-acid N-acetyltransferase: Tmari_1792.

Arginine biosynthesis, ornithine => arginine (module M00844, complete in this genome)
Step 1: Carbamoyl phosphate + L-Ornithine => L-Citrulline. Carbamoyl phosphate + L-Ornithine <=> Orthophosphate + L-Citrulline (R01398, EC 2.1.3.3). Catalysed by ornithine carbamoyltransferase: Tmari_1103.
Step 2: L-Citrulline + L-Aspartate => N-(L-Arginino)succinate. ATP + L-Citrulline + L-Aspartate <=> AMP + Diphosphate + N-(L-Arginino)succinate (R01954, EC 6.3.4.5). Catalysed by argininosuccinate synthase: Tmari_1789.
Step 3: N-(L-Arginino)succinate => L-Arginine + Fumarate. N-(L-Arginino)succinate <=> Fumarate + L-Arginine (R01086, EC 4.3.2.1). Catalysed by argininosuccinate lyase: Tmari_1790.

Ornithine-ammonia cycle (module M00978, partly present)
Step 1: Ammonia => L-Glutamine. ATP + L-Glutamate + Ammonia <=> ADP + Orthophosphate + L-Glutamine (R00253, EC 6.3.1.2). Catalysed by glutamine synthetase: Tmari_0945.
Step 2: L-Glutamine => Carbamoyl phosphate. 2 ATP + L-Glutamine + HCO3- + H2O <=> 2 ADP + Orthophosphate + L-Glutamate + Carbamoyl phosphate (R00575, EC 6.3.5.5). Catalysed by carbamoyl-phosphate synthase large subunit: Tmari_0554; carbamoyl-phosphate synthase small subunit: Tmari_0555.
Step 3: Carbamoyl phosphate => L-Citrulline. Reaction R01398 (Tmari_1103), as in step 1 of module M00844.
Step 4: L-Citrulline => N-(L-Arginino)succinate. Reaction R01954 (Tmari_1789), as in step 2 of module M00844.
Step 5: N-(L-Arginino)succinate => L-Arginine. Reaction R01086 (Tmari_1790), as in step 3 of module M00844.
Step 6: L-Arginine => CO2 + Ammonia. Reaction R13308. No gene is listed for this step.

Further reactions
* L-Glutamate <=> Ammonia. L-Glutamate + NAD+ + H2O <=> 2-Oxoglutarate + Ammonia + NADH + H+ (R00243, EC 1.4.1.3). Catalysed by glutamate dehydrogenase (NAD(P)+): Tmari_1018.
* L-Glutamate <=> Ammonia. L-Glutamate + NADP+ + H2O <=> 2-Oxoglutarate + Ammonia + NADPH + H+ (R00248, EC 1.4.1.3). Catalysed by glutamate dehydrogenase (NAD(P)+): Tmari_1018.
* L-Glutamine => Ammonia. L-Glutamine + H2O <=> L-Glutamate + Ammonia (R00256, EC 3.5.1.2, 6.3.5.5). Catalysed by carbamoyl-phosphate synthase large subunit: Tmari_0554; carbamoyl-phosphate synthase small subunit: Tmari_0555; phosphoribosylformylglycinamidine synthase subunit PurQ / glutaminase: Tmari_1250.
* 2-Oxoglutarate => L-Glutamate. L-Aspartate + 2-Oxoglutarate <=> Oxaloacetate + L-Glutamate (R00355, EC 2.6.1.1). Catalysed by aspartate aminotransferase: Tmari_1706, Tmari_1260.

Modules complete in this genome
* Ornithine biosynthesis, glutamate => ornithine (M00028)
* Arginine biosynthesis, ornithine => arginine (M00844)
